A KEGG organism pathway
Organism: Spirosoma sp. KCTC 42546 (Prokaryotes > Bacteria > Bacteroidota > Spirosoma)
The steps and any description are KEGG's general ones. This genome's genes are matched to them by orthology.
Only part of this genome's gene assignments is listed here.

[Reactions]
- L-Aspartate => 4-Phospho-L-aspartate. ATP + L-Aspartate <=> ADP + 4-Phospho-L-aspartate (R00480, EC 2.7.2.4). Catalysed by aspartate kinase: EXU85_00440, EXU85_34350; bifunctional aspartokinase / homoserine dehydrogenase 1: thrA (EXU85_28865).
- Sulfate => Adenylyl sulfate. ATP + Sulfate <=> Diphosphate + Adenylyl sulfate (R00529, EC 2.7.7.4). Catalysed by sulfate adenylyltransferase subunit 1: EXU85_18190; sulfate adenylyltransferase subunit 2: cysD (EXU85_18185).
- Pyruvate + L-Aspartate 4-semialdehyde => (2S,4S)-4-Hydroxy-2,3,4,5-tetrahydrodipicolinate. L-Aspartate 4-semialdehyde + Pyruvate <=> (2S,4S)-4-Hydroxy-2,3,4,5-tetrahydrodipicolinate + H2O (R10147, EC 4.3.3.7). Catalysed by 4-hydroxy-tetrahydrodipicolinate synthase: EXU85_02735, EXU85_13950, EXU85_19310.
- (2S,4S)-4-Hydroxy-2,3,4,5-tetrahydrodipicolinate => 2,3,4,5-Tetrahydrodipicolinate. 2,3,4,5-Tetrahydrodipicolinate + NAD+ + H2O <=> (2S,4S)-4-Hydroxy-2,3,4,5-tetrahydrodipicolinate + NADH + H+ (R04198, EC 1.17.1.8). Catalysed by 4-hydroxy-tetrahydrodipicolinate reductase: dapB (EXU85_28420).
- (2S,4S)-4-Hydroxy-2,3,4,5-tetrahydrodipicolinate => 2,3,4,5-Tetrahydrodipicolinate. 2,3,4,5-Tetrahydrodipicolinate + NADP+ + H2O <=> (2S,4S)-4-Hydroxy-2,3,4,5-tetrahydrodipicolinate + NADPH + H+ (R04199, EC 1.17.1.8). Catalysed by 4-hydroxy-tetrahydrodipicolinate reductase: dapB.
- (S)-4-Hydroxymandelate => 4-Hydroxyphenylglyoxylate. (S)-4-Hydroxymandelate + Oxygen <=> 4-Hydroxyphenylglyoxylate + Hydrogen peroxide (R06633, EC 1.1.3.46). Catalysed by 4-hydroxymandelate oxidase: EXU85_15990.

[Other genes on the map]
- EXU85_01140: aspartate-semialdehyde dehydrogenase [K00133; EC 1.2.1.11]

The pathway described above: Monobactam biosynthesis - Spirosoma sp. KCTC 42546
KEGG pathway spik00261
Class: Metabolism > Biosynthesis of other secondary metabolites
